Pathway: RNA degradation - Sitophilus oryzae (rice weevil)
KEGG pathway soy03018
Organism: Sitophilus oryzae (rice weevil) (Eukaryotes > Animals > Insects > Coleoptera)
Genes are placed on KEGG's reference pathway by orthology. The organism may not use every step.
Class: Genetic Information Processing > Folding, sorting and degradation

[Interactions and regulation (reference wiring, genes placed by orthology)]
- PAN2 binds PAN3.
- pAbp/115882134 [PABPC] binds 115883356 [TOB]/115890221 [TOB]/115891918 [TOB].
- pAbp/115882134 [PABPC] activates PAN3 by binding.
- pAbp/115882134 [PABPC] activates 115874926 [CNOT7_8].

[Genes]
- 115882392: LOW QUALITY PROTEIN: m7GpppX diphosphatase-like [K12584; EC 3.6.1.59]
- 115882986: m7GpppX diphosphatase-like [K12584; EC 3.6.1.59]
- Csl4 (115888307): exosome complex component CSL4 [K07573]
- 115884610: exosome complex component RRP4 [K03679]
- Rrp40 (115880995): exosome complex component RRP40 [K03681]
- 115888173: exosome complex component RRP43-like [K12586]
- 115885444: exosome complex component MTR3-like [K12587]
- Rrp42 (115879858): exosome complex component RRP42 [K12589]
- Ski6 (115885315): exosome complex component RRP41 [K11600]
- 115885369: exosome complex component RRP46-like [K12590]
- Rrp45 (115890458): exosome complex component RRP45 [K03678]
- Dis3 (115882390): exosome complex exonuclease RRP44 [K12585; EC 3.1.13.-]
- Rrp6 (115884041): exosome component 10 [K12591; EC 3.1.13.-]
- Rrp47 (115877818): nuclear nucleic acid-binding protein C1D [K12592]
- 115883812: M-phase phosphoprotein 6-like [K12593]
- 115883813: M-phase phosphoprotein 6-like [K12593]
- 115879519: terminal nucleotidyltransferase 4B-like isoform X1 [K03514; EC 2.7.7.19]
- Mtr4 (115886558): exosome RNA helicase MTR4 [K12598; EC 5.6.2.6]
- tst (115890370): helicase SKI2W isoform X1 [K12599; EC 5.6.2.6]
- 115887914: tetratricopeptide repeat protein 37 [K12600]
- 115883848: WD repeat-containing protein 61 [K12602]
- twin (115884743): CCR4-NOT transcription complex subunit 6 [K12603; EC 3.1.13.4]
- Not1 (115882251): CCR4-NOT transcription complex subunit 1 isoform X1 [K12604]
- Rga (115890421): CCR4-NOT transcription complex subunit 2 [K12605]
- Not3 (115887491): CCR4-NOT transcription complex subunit 3 isoform X1 [K12580]
- Cnot4 (115877076): GATA zinc finger domain-containing protein 14 [K10643; EC 2.3.2.27]
- 115874926: CCR4-NOT transcription complex subunit 7 [K12581]
- Rcd-1 (115882983): CCR4-NOT transcription complex subunit 9 [K12606]
- Not10 (115890390): CCR4-NOT transcription complex subunit 10 isoform X1 [K12607]
- 115884725: ATP-dependent DNA/RNA helicase DHX36-like [K14442; EC 5.6.2.6]
- 115879899: pre-piRNA 3'-exonuclease trimmer-like [K01148; EC 3.1.13.4]
- 115884496: poly(A)-specific ribonuclease PARN-like [K01148; EC 3.1.13.4]
- 115883356: protein Tob1-like [K14443]
- 115890221: protein BTG3-like [K14443]
- 115891918: protein Tob1-like [K14443]
- pAbp (115876896): polyadenylate-binding protein 4-like [K13126]
- 115882134: polyadenylate-binding protein 4-like isoform X1 [K13126]
- PAN2 (115885806): PAN2-PAN3 deadenylation complex catalytic subunit PAN2 [K12571; EC 3.1.13.4]
- PAN3 (115882250): PAN2-PAN3 deadenylation complex subunit Pan3 [K12572]
- DCP1 (115886555): mRNA-decapping enzyme 1B [K12611; EC 3.-.-.-]
- DCP2 (115874935): m7GpppN-mRNA hydrolase [K12613; EC 3.6.1.62]
- me31B (115880476): ATP-dependent RNA helicase me31b [K12614; EC 5.6.2.7]
- Edc3 (115876536): enhancer of mRNA-decapping protein 3 [K12615]
- Ge-1 (115889757): enhancer of mRNA-decapping protein 4 isoform X1 [K12616]
- Patr-1 (115881498): protein PAT1 homolog 1 isoform X1 [K12617]
- 115884129: LOW QUALITY PROTEIN: 5'-3' exoribonuclease 1-like [K12618; EC 3.1.13.-]
- pcm (115887894): LOW QUALITY PROTEIN: 5'-3' exoribonuclease 1-like [K12618; EC 3.1.13.-]
- Rat1 (115874199): 5'-3' exoribonuclease 2 homolog [K12619; EC 3.1.13.-]
- LSm1 (115884566): U6 snRNA-associated Sm-like protein LSm1 isoform X1 [K12620]
- 115889691: U6 snRNA-associated Sm-like protein LSm2 [K12621]
- LSm3 (115888708): U6 snRNA-associated Sm-like protein LSm3 [K12622]
- 115886290: U6 snRNA-associated Sm-like protein LSm4 [K12623]
- 115885979: U6 snRNA-associated Sm-like protein LSm5 [K12624]
- LSm7 (115879304): U6 snRNA-associated Sm-like protein LSm7 [K12626]
- 115877084: U6 snRNA-associated Sm-like protein LSm8 [K12627]
- 115875642: enolase-like [K01689; EC 4.2.1.11]
- Eno (115878089): enolase [K01689; EC 4.2.1.11]
- PNPase (115884969): polyribonucleotide nucleotidyltransferase 1, mitochondrial isoform X1 [K00962; EC 2.7.7.8]
- 115887338: ATP-dependent 6-phosphofructokinase isoform X1 [K00850; EC 2.7.1.11]
- Hsc70-5 (115882192): heat shock 70 kDa protein cognate 5 [K04043]
- Hsp60A (115889530): heat shock protein 60A [K04077; EC 5.6.1.7]
